Phosphatidylcholine biosynthesis in Salarias fasciatus

Class: Phospholipid metabolism. Proteins placed by automatic annotation (unreviewed entries).

Sub-pathway: phosphatidylcholine from phosphocholine
Step 1 of 2: choline-phosphate cytidylyltransferase (EC 2.7.7.15). Genes: pcyt1ba (A0A672FIB9), pcyt1bb (A0A672GYS4), pcyt1aa (A0A672IUQ0)
  phosphocholine + CTP + H(+) = CDP-choline + diphosphate [RHEA:18997]

Not placed at a step:
Member: phosphatidylethanolamine N-methyltransferase (EC 2.1.1.17); phosphatidyl-N-methylethanolamine N-methyltransferase (EC 2.1.1.71). Genes: pemt (A0A672IK17)
  a 1,2-diacyl-sn-glycero-3-phosphoethanolamine + S-adenosyl-L-methionine = a 1,2-diacyl-sn-glycero-3-phospho-N-methylethanolamine + S-adenosyl-L-homocysteine + H(+) [RHEA:11164]
  a 1,2-diacyl-sn-glycero-3-phospho-N,N-dimethylethanolamine + S-adenosyl-L-methionine = a 1,2-diacyl-sn-glycero-3-phosphocholine + S-adenosyl-L-homocysteine + H(+) [RHEA:32739]
  a 1,2-diacyl-sn-glycero-3-phospho-N-methylethanolamine + S-adenosyl-L-methionine = a 1,2-diacyl-sn-glycero-3-phospho-N,N-dimethylethanolamine + S-adenosyl-L-homocysteine + H(+) [RHEA:32735]
  1,2-di-(9Z-octadecenoyl)-sn-glycero-3-phospho-N,N-dimethylethanolamine + S-adenosyl-L-methionine = 1,2-di-(9Z-octadecenoyl)-sn-glycero-3-phosphocholine + S-adenosyl-L-homocysteine + H(+) [RHEA:70623]
  1-hexadecanoyl-2-(4Z,7Z,10Z,13Z,16Z,19Z-docosahexaenoyl)-sn-glycero-3-phospho-N,N-dimethylethanolamine + S-adenosyl-L-methionine = 1-hexadecanoyl-2-(4Z,7Z,10Z,13Z,16Z,19Z-docosahexaenoyl)-sn-glycero-3-phosphocholine + S-adenosyl-L-homocysteine + H(+) [RHEA:70771]
  1,2-di-(9Z,12Z,15Z-octadecatrienoyl)-sn-glycero-3-phosphoethanolamine + S-adenosyl-L-methionine = 1,2-di-(9Z,12Z,15Z-octadecatrienoyl)-sn-glycero-3-phospho-N-methylethanolamine + S-adenosyl-L-homocysteine + H(+) [RHEA:70751]
  1,2-di-(9Z,12Z,15Z-octadecatrienoyl)-sn-glycero-3-phospho-N-methylethanolamine + S-adenosyl-L-methionine = 1,2-di-(9Z,12Z,15Z-octadecatrienoyl)-sn-glycero-3-phospho-N,N-dimethylethanolamine + S-adenosyl-L-homocysteine + H(+) [RHEA:70755]
  1,2-di-(9Z-octadecenoyl)-sn-glycero-3-phospho-N-methylethanolamine + S-adenosyl-L-methionine = 1,2-di-(9Z-octadecenoyl)-sn-glycero-3-phospho-N,N-dimethylethanolamine + S-adenosyl-L-homocysteine + H(+) [RHEA:46112]
  1,2-di-(9Z-octadecenoyl)-sn-glycero-3-phosphoethanolamine + S-adenosyl-L-methionine = 1,2-di-(9Z-octadecenoyl)-sn-glycero-3-phospho-N-methylethanolamine + S-adenosyl-L-homocysteine + H(+) [RHEA:70619]
  1,2-di-(9Z,12Z-octadecadienoyl)-sn-glycero-3-phosphoethanolamine + S-adenosyl-L-methionine = 1,2-di-(9Z,12Z-octadecadienoyl)-sn-glycero-3-phospho-N-methylethanolamine + S-adenosyl-L-homocysteine + H(+) [RHEA:70739]
  1-hexadecanoyl-2-(4Z,7Z,10Z,13Z,16Z,19Z-docosahexaenoyl)-sn-glycero-3-phosphoethanolamine + S-adenosyl-L-methionine = 1-hexadecanoyl-2-(4Z,7Z,10Z,13Z,16Z,19Z-docosahexaenoyl)-sn-glycero-3-phospho-N-methylethanolamine + S-adenosyl-L-homocysteine + H(+) [RHEA:70763]
  1,2-di-(9Z,12Z-octadecadienoyl)-sn-glycero-3-phospho-N,N-dimethylethanolamine + S-adenosyl-L-methionine = 1,2-di-(9Z,12Z-octadecadienoyl)-sn-glycero-3-phosphocholine + S-adenosyl-L-homocysteine + H(+) [RHEA:70747]
  1-hexadecanoyl-2-(4Z,7Z,10Z,13Z,16Z,19Z-docosahexaenoyl)-sn-glycero-3-phospho-N-methylethanolamine + S-adenosyl-L-methionine = 1-hexadecanoyl-2-(4Z,7Z,10Z,13Z,16Z,19Z-docosahexaenoyl)-sn-glycero-3-phospho-N,N-dimethylethanolamine + S-adenosyl-L-homocysteine + H(+) [RHEA:70767]
  1,2-di-(9Z,12Z-octadecadienoyl)-sn-glycero-3-phospho-N-methylethanolamine + S-adenosyl-L-methionine = 1,2-di-(9Z,12Z-octadecadienoyl)-sn-glycero-3-phospho-N,N-dimethylethanolamine + S-adenosyl-L-homocysteine + H(+) [RHEA:70743]
  1,2-di-(9Z,12Z,15Z-octadecatrienoyl)-sn-glycero-3-phospho-N,N-dimethylethanolamine + S-adenosyl-L-methionine = 1,2-di-(9Z,12Z,15Z-octadecatrienoyl)-sn-glycero-3-phosphocholine + S-adenosyl-L-homocysteine + H(+) [RHEA:70759]
